DTDP-L-rhamnose biosynthesis in Phocaeicola massiliensis B84634 = Timone 84634 = DSM 17679 = JCM 13223

Class: Carbohydrate biosynthesis. Proteins placed by automatic annotation (unreviewed entries).

Member: dTDP-4-dehydrorhamnose 3,5-epimerase (EC 5.1.3.13). Genes: HMPREF1534_00745 (U6RNR3)
  dTDP-4-dehydro-6-deoxy-alpha-D-glucose = dTDP-4-dehydro-beta-L-rhamnose [RHEA:16969]
Member: dTDP-4-dehydrorhamnose reductase (EC 1.1.1.133). Genes: HMPREF1534_00229 (U6RP50)
  dTDP-beta-L-rhamnose + NADP(+) = dTDP-4-dehydro-beta-L-rhamnose + NADPH + H(+) [RHEA:21796]
